Pentose phosphate pathway in Vibrio alginolyticus NBRC 15630 = ATCC 17749

Class: Carbohydrate degradation. Proteins placed by automatic annotation (unreviewed entries).

Sub-pathway: D-ribose 5-phosphate from D-ribulose 5-phosphate (non-oxidative stage)
Step 1 of 1: ribose-5-phosphate isomerase (EC 5.3.1.6). Genes: rpiA (N646_1682, A0A2I3CB32)
  aldehydo-D-ribose 5-phosphate = D-ribulose 5-phosphate [RHEA:14657]

Sub-pathway: D-glyceraldehyde 3-phosphate and beta-D-fructose 6-phosphate from D-ribose 5-phosphate and D-xylulose 5-phosphate (non-oxidative stage)
Step 2 of 3: transaldolase (EC 2.2.1.2). Genes: tal (N646_3934, A0A2I3CPF0)
  D-sedoheptulose 7-phosphate + D-glyceraldehyde 3-phosphate = D-erythrose 4-phosphate + beta-D-fructose 6-phosphate [RHEA:17053]

Sub-pathway: D-ribulose 5-phosphate from D-glucose 6-phosphate (oxidative stage)
Step 1 of 3: glucose-6-phosphate dehydrogenase (NADP(+)) (EC 1.1.1.49); glucose-6-phosphate dehydrogenase [NAD(P)(+)] (EC 1.1.1.363). Genes: zwf (N646_0775, A0A2I3C4L5)
  D-glucose 6-phosphate + NADP(+) = 6-phospho-D-glucono-1,5-lactone + NADPH + H(+) [RHEA:15841]
Step 2 of 3: 6-phosphogluconolactonase (EC 3.1.1.31). Genes: pgl (N646_0774, A0A2I3C4H9)
  6-phospho-D-glucono-1,5-lactone + H2O = 6-phospho-D-gluconate + H(+) [RHEA:12556]
Step 3 of 3: phosphogluconate dehydrogenase (NADP(+)-dependent, decarboxylating) (EC 1.1.1.44). Genes: N646_0773 (A0A2I3C4M8)
  6-phospho-D-gluconate + NADP(+) = D-ribulose 5-phosphate + CO2 + NADPH [RHEA:10116]
